# Pyruvate metabolism - Haemophilus influenzae 10810 (serotype b)
KEGG pathway hiu00620
Organism: Haemophilus influenzae 10810 (serotype b) (Prokaryotes > Bacteria > other Gammaproteobacteria > Haemophilus)
Projected from a reference pathway through KEGG orthologs, so not all of it need apply to this organism.
Class: Metabolism > Carbohydrate metabolism

[Pyruvate oxidation, pyruvate => acetyl-CoA (module M00307, complete in this genome)]
(1) Pyruvate + Thiamin diphosphate => 2-(alpha-Hydroxyethyl)thiamine diphosphate. Pyruvate + Thiamin diphosphate <=> 2-(alpha-Hydroxyethyl)thiamine diphosphate + CO2 (R00014, EC 1.2.4.1). Catalysed by pyruvate dehydrogenase E1 component: HIB_13910.
(2) 2-(alpha-Hydroxyethyl)thiamine diphosphate + Enzyme N6-(lipoyl)lysine <=> [Dihydrolipoyllysine-residue acetyltransferase] S-acetyldihydrolipoyllysine + Thiamin diphosphate (R03270, EC 1.2.4.1). Catalysed by pyruvate dehydrogenase E1 component: HIB_13910.
(3) [Dihydrolipoyllysine-residue acetyltransferase] S-acetyldihydrolipoyllysine <=> Acetyl-CoA + Enzyme N6-(dihydrolipoyl)lysine. Acetyl-CoA + Enzyme N6-(dihydrolipoyl)lysine <=> CoA + [Dihydrolipoyllysine-residue acetyltransferase] S-acetyldihydrolipoyllysine (R02569, EC 2.3.1.12). Catalysed by pyruvate dehydrogenase E2 component (dihydrolipoyllysine-residue acetyltransferase): HIB_13900.
- Alternative to steps 1-3: Pyruvate => Acetyl-CoA. Pyruvate + CoA + NAD+ <=> Acetyl-CoA + CO2 + NADH + H+ (R00209, EC 1.2.1.104). Catalysed by pyruvate dehydrogenase E1 component: HIB_13910; dihydrolipoyl dehydrogenase: HIB_13890; pyruvate dehydrogenase E2 component (dihydrolipoyllysine-residue acetyltransferase): HIB_13900.
(4) Enzyme N6-(dihydrolipoyl)lysine <=> Enzyme N6-(lipoyl)lysine. Enzyme N6-(dihydrolipoyl)lysine + NAD+ <=> Enzyme N6-(lipoyl)lysine + NADH + H+ (R07618, EC 1.8.1.4). Catalysed by dihydrolipoyl dehydrogenase: HIB_13890.

[Phosphate acetyltransferase-acetate kinase pathway, acetyl-CoA => acetate (module M00579, complete in this genome)]
(1) Acetyl-CoA <=> Acetyl phosphate. Acetyl-CoA + Orthophosphate <=> CoA + Acetyl phosphate (R00230, EC 2.3.1.8). Catalysed by phosphate acetyltransferase: HIB_13610.
(2) Acetyl phosphate <=> Acetate. ATP + Acetate <=> ADP + Acetyl phosphate (R00315, EC 2.7.2.1). Catalysed by acetate kinase: HIB_13620.

[CAM (Crassulacean acid metabolism), dark (module M00168, complete in this genome)]
(1) Phosphoenolpyruvate + CO2 => Oxaloacetate. Orthophosphate + Oxaloacetate <=> H2O + Phosphoenolpyruvate + CO2 (R00345, EC 4.1.1.31). Catalysed by phosphoenolpyruvate carboxylase: HIB_18150.
(2) Oxaloacetate <=> (S)-Malate. (S)-Malate + NAD+ <=> Oxaloacetate + NADH + H+ (R00342, EC 1.1.1.37). Catalysed by malate dehydrogenase: HIB_13680.

[Further reactions]
- (S)-Malate <=> Pyruvate + CO2. (S)-Malate + NADP+ <=> Pyruvate + CO2 + NADPH + H+ (R00216, EC 1.1.1.40). Catalysed by malate dehydrogenase (oxaloacetate-decarboxylating)(NADP+): HIB_14020.
- Phosphoenolpyruvate => Pyruvate. ATP + Pyruvate <=> ADP + Phosphoenolpyruvate (R00200, EC 2.7.1.40). Catalysed by pyruvate kinase: HIB_17580.
- Acetyl-CoA + Formate <=> Pyruvate. Acetyl-CoA + Formate <=> CoA + Pyruvate (R00212, EC 2.3.1.54). Catalysed by formate C-acetyltransferase: HIB_02310.
- Acetyl-CoA => Acetoacetyl-CoA. 2 Acetyl-CoA <=> CoA + Acetoacetyl-CoA (R00238, EC 2.3.1.9). Catalysed by acetyl-CoA C-acetyltransferase: HIB_09020.
- Acetyl-CoA => Malonyl-CoA. ATP + Acetyl-CoA + HCO3- <=> ADP + Orthophosphate + Malonyl-CoA (R00742, EC 6.4.1.2). Catalysed by acetyl-CoA carboxylase, biotin carboxylase subunit: HIB_11100; acetyl-CoA carboxylase carboxyl transferase subunit alpha: HIB_05170; acetyl-CoA carboxylase carboxyl transferase subunit beta: HIB_14150; acetyl-CoA carboxylase biotin carboxyl carrier protein: HIB_11090.
- Acetyl-CoA => alpha-Isopropylmalate. alpha-Isopropylmalate + CoA <=> Acetyl-CoA + 3-Methyl-2-oxobutanoic acid + H2O (R01213, EC 2.3.3.13). Catalysed by 2-isopropylmalate synthase: HIB_11260.
- Pyruvate <=> (R)-Lactate. (R)-Lactate + Quinone <=> Pyruvate + Hydroquinone (R11591, EC 1.1.5.12). Catalysed by D-lactate dehydrogenase (quinone): HIB_18280.
- (R)-Lactate <=> Pyruvate. (R)-Lactate + NAD+ <=> Pyruvate + NADH + H+ (R00704, EC 1.1.1.28). Catalysed by D-lactate dehydrogenase (quinone): HIB_18280; D-lactate dehydrogenase: HIB_00780.
- Oxaloacetate <=> Phosphoenolpyruvate. ATP + Oxaloacetate <=> ADP + Phosphoenolpyruvate + CO2 (R00341, EC 4.1.1.49). Catalysed by phosphoenolpyruvate carboxykinase (ATP): HIB_09420.
- Phosphoenolpyruvate => Pyruvate. Nucleoside triphosphate + Pyruvate <=> NDP + Phosphoenolpyruvate (R02320, EC 2.7.1.40). Catalysed by pyruvate kinase: HIB_17580.
- (S)-Malate <=> Fumarate. (S)-Malate <=> Fumarate + H2O (R01082, EC 4.2.1.2). Catalysed by fumarate hydratase, class II: HIB_15690.
- Fumarate => Succinate. Quinone + Succinate <=> Hydroquinone + Fumarate (R02164, EC 1.3.5.1). Catalysed by succinate dehydrogenase flavoprotein subunit: HIB_09680; succinate dehydrogenase iron-sulfur subunit: HIB_09670; succinate dehydrogenase subunit C: HIB_09660; succinate dehydrogenase subunit D: HIB_09650.
- (S)-Lactate => Pyruvate. (S)-Lactate + 2 Ferricytochrome c <=> Pyruvate + 2 Ferrocytochrome c + 2 H+ (R00196, EC 1.1.2.3). Catalysed by L-lactate dehydrogenase (cytochrome): HIB_19150.
- Ethanol <=> Acetaldehyde. Ethanol + NAD+ <=> Acetaldehyde + NADH + H+ (R00754, EC 1.1.1.1). Catalysed by S-(hydroxymethyl)glutathione dehydrogenase / alcohol dehydrogenase: HIB_02360.
- (R)-S-Lactoylglutathione => (R)-Lactate. (R)-S-Lactoylglutathione + H2O <=> Glutathione + (R)-Lactate (R01736, EC 3.1.2.6). Catalysed by hydroxyacylglutathione hydrolase: HIB_14260, HIB_18420.
- (R)-S-Lactoylglutathione <=> Methylglyoxal. (R)-S-Lactoylglutathione <=> Glutathione + Methylglyoxal (R02530, EC 4.4.1.5). Catalysed by lactoylglutathione lyase: HIB_04380.

[Compounds on the reference map, across all species]
Pyruvate; Acetyl-CoA; Acetate; Oxaloacetate; Succinate; Formate; Thiamin diphosphate; Phosphoenolpyruvate; Malonyl-CoA; Acetaldehyde; Fumarate; (S)-Malate; (S)-Lactate; Acetyl phosphate; (R)-Lactate; Acetoacetyl-CoA; (S)-Lactaldehyde; Ethanol; Methylglyoxal; (R)-Lactaldehyde; (R)-2-Hydroxybutane-1,2,4-tricarboxylate; (R)-2-Ethylmalate; alpha-Isopropylmalate; Acetylenedicarboxylate; (R)-S-Lactoylglutathione; 2-Hydroxyethylenedicarboxylate; 2-(alpha-Hydroxyethyl)thiamine diphosphate; Acetyl adenylate; 2-Propylmalate; Enzyme N6-(lipoyl)lysine; Enzyme N6-(dihydrolipoyl)lysine; [Dihydrolipoyllysine-residue acetyltransferase] S-acetyldihydrolipoyllysine

[Modules complete in this genome]
- Phosphate acetyltransferase-acetate kinase pathway, acetyl-CoA => acetate (M00579)
- CAM (Crassulacean acid metabolism), dark (M00168)
- Pyruvate oxidation, pyruvate => acetyl-CoA (M00307)

[Related pathways]
- Glycolysis / Gluconeogenesis; Citrate cycle (TCA cycle); Fatty acid biosynthesis; Alanine, aspartate and glutamate metabolism; Glycine, serine and threonine metabolism; Valine, leucine and isoleucine biosynthesis; Lysine biosynthesis; Glyoxylate and dicarboxylate metabolism; Propanoate metabolism; Butanoate metabolism; Nicotinate and nicotinamide metabolism
